Phenylalanine metabolism - Caldivirga maquilingensis
KEGG pathway cma00360
Organism: Caldivirga maquilingensis (Prokaryotes > Archaea > Thermoproteota > Caldivirga)
The steps and any description are KEGG's general ones. This genome's genes are matched to them by orthology.
Class: Metabolism > Amino acid metabolism

[Reactions]
Phenylpyruvate <=> L-Phenylalanine. L-Phenylalanine + 2-Oxoglutarate <=> Phenylpyruvate + L-Glutamate (R00694, EC 2.6.1.1, 2.6.1.9). Catalysed by aspartate aminotransferase: Cmaq_0323, Cmaq_0643, Cmaq_0127, Cmaq_1088; histidinol-phosphate aminotransferase: Cmaq_1410.
